Organism: Candidatus Pelagibacter IMCC9063, genome GCF_000195085.1 (Alphaproteobacteria); 9 of 18 orthologous groups of one pathway present.

- GpsA, Glycerol-3-phosphate dehydrogenase (COG0240; EC 1.1.1.94): SAR11G3_RS04715 (WP_013695646.1, 340 aa)
- LldD, Isopentenyl-diphosphate delta-isomerase (COG1304; EC 5.3.3.2): SAR11G3_RS02080 (WP_013695088.1, 382 aa)
- Dxr, 1-deoxy-D-xylulose 5-phosphate reductoisomerase (COG0743; EC 1.1.1.267): SAR11G3_RS07730 (WP_013695677.1, 77 aa), SAR11G3_RS07735 (WP_013695678.1, 290 aa)
- IspA, Geranylgeranyl pyrophosphate synthase (COG0142; EC 2.5.1.10): SAR11G3_RS04630 (WP_013695630.1, 338 aa), SAR11G3_RS06645 (WP_013696043.1, 293 aa)
- IspD, 2-C-methyl-D-erythritol 4-phosphate cytidylyltransferase (COG1211; EC 2.7.7.60): SAR11G3_RS04985 (WP_013695709.1, 367 aa)
- IspE, 4-diphosphocytidyl-2-C-methyl-D-erythritol 2-phosphate synthase (COG1947; EC 2.7.1.148): SAR11G3_RS03310 (WP_013695349.1, 292 aa)
- IspF, 2-C-methyl-D-erythritol 2,4-cyclodiphosphate synthase (COG0245; EC 4.6.1.12): SAR11G3_RS04985 (WP_013695709.1, 367 aa)
- IspG, 4-hydroxy-3-methylbut-2-enyl diphosphate synthase IspG/GcpE (COG0821; EC 1.17.7.1;EC 1.17.7.3): SAR11G3_RS00645 (WP_013694783.1, 367 aa)
- IspH, 4-Hydroxy-3-methylbut-2-enyl diphosphate reductase IspH (COG0761; EC 1.17.7.4): SAR11G3_RS03210 (WP_013695327.1, 320 aa)
Not found in this genome: GlpA (COG0578), DAK1 (COG2376), GldA (COG0371), PksG (COG3425), HMG1 (COG1257), ERG12 (COG1577), ERG8 (COG3890), MVD1 (COG3407), Idi (COG1443)

Pathway or system: Isoprenoid biosynthesis.
